# Non-homologous end-joining - Talaromyces rugulosus
KEGG pathway trg03450
Organism: Talaromyces rugulosus (Eukaryotes > Fungi > Ascomycetes > Eurotiomycetes)
The steps and any description are KEGG's general ones. This genome's genes are matched to them by orthology.
Class: Genetic Information Processing > Replication and repair

Nonhomologous end joining (NHEJ) eliminates DNA double-strand breaks (DSBs) by direct ligation. NHEJ involves binding of the KU heterodimer to double-stranded DNA ends, recruitment of DNA-PKcs (MRX complex in yeast), processing of ends, and recruitment of the DNA ligase IV (LIG4)-XRCC4 complex, which brings about ligation. A recent study shows that bacteria accomplish NHEJ using just two proteins (Ku and DNA ligase), whereas eukaryotes require many factors. NHEJ repairs DSBs at all stages of the cell cycle, bringing about the ligation of two DNA DSBs without the need for sequence homology, and so is error-prone.

Genes
* TRUGW13939_08207: uncharacterized protein [K10884]
* TRUGW13939_03699: uncharacterized protein [K10885]
* TRUGW13939_00499: uncharacterized protein [K10887; EC 3.1.-.-]
* TRUGW13939_10840: uncharacterized protein [K10777; EC 6.5.1.1]
* TRUGW13939_05675: uncharacterized protein [K10777; EC 6.5.1.1]
* TRUGW13939_02714: uncharacterized protein [K10866; EC 3.6.-.-]
* TRUGW13939_00193: uncharacterized protein [K10865]
* TRUGW13939_03127: uncharacterized protein [K10981; EC 2.7.7.7]
* TRUGW13939_11227: uncharacterized protein [K04799; EC 3.1.-.-]
